Organism: Escherichia coli Nissle 1917
Source: ECOL316435-WGSCyc 22.0 (computationally predicted pathway/genome database)

Steps:
1. 2-phospho-D-glycerate <=> phosphoenolpyruvate + H2O (EC 4.2.1.11)
   enzyme: Enolase, encoded by GNBM-4065
2. H+ + phosphoenolpyruvate + ADP <=> pyruvate + ATP (EC 2.7.1.40)
   enzyme: Pyruvate kinase, encoded by GNBM-894, GNBM-709
3. pyruvate + coenzyme A + NAD+ => acetyl-CoA + CO2 + NADH (EC 1.2.1)
   no enzyme is linked to this step in the database
4. oxaloacetate + acetyl-CoA + H2O => H+ + citrate + coenzyme A (EC 2.3.3.1)
   enzyme: Citrate synthase (si), encoded by GNBM-1797
5. citrate => cis-aconitate + H2O (EC 4.2.1.3)
   enzyme: aconitate hydratase, encoded by GNBM-2557
   enzyme: Aconitate hydratase 2, encoded by GNBM-3740
6. cis-aconitate + H2O => D-threo-isocitrate (EC 4.2.1.3)
   enzyme: Aconitate hydratase 2, encoded by GNBM-3740
   enzyme: aconitate hydratase, encoded by GNBM-2557
7. D-threo-isocitrate + NADP+ => 2-oxoglutarate + CO2 + NADPH (EC 1.1.1.42)
   enzyme: Isocitrate dehydrogenase [NADP], encoded by GNBM-2422, GNBM-3862
8. phosphoenolpyruvate + bicarbonate => phosphate + oxaloacetate (EC 4.1.1.31)
   enzyme: Phosphoenolpyruvate carboxylase, encoded by GNBM-4096
   follows step 1
9. H+ + oxaloacetate + NADH <=> (S)-malate + NAD+ (EC 1.1.1.37)
   enzyme: Malate dehydrogenase, encoded by GNBM-3794, GNBM-1434, GNBM-1882, GNBM-1213
10. (S)-malate <=> fumarate + H2O (EC 4.2.1.2)
   enzyme: Fumarate hydratase class II, encoded by GNBM-641
   enzyme: Fumarate hydratase class I, anaerobic, encoded by GNBM-2692
   enzyme: Fumarate hydratase class I, aerobic, encoded by GNBM-642
11. a menaquinol + fumarate [in] => a menaquinone + succinate [in] (EC 1.3.5.4)
   enzyme: Fumarate reductase subunit D, encoded by GNBM-2726
   enzyme: Fumarate reductase subunit C, encoded by GNBM-2727
12. pyruvate + coenzyme A => formate + acetyl-CoA (EC 2.3.1.54)
   enzyme: Pyruvate formate-lyase, encoded by GNBM-551, GNBM-1904, GNBM-4101, GNBM-1984
   enzyme: 2-ketobutyrate formate-lyase, encoded by GNBM-1324
   follows step 2
13. H+ + formate => CO2 + H2
   enzyme: Formate hydrogenlyase subunit 3, encoded by GNBM-4009
   enzyme: Formate hydrogenlyase subunit 7, encoded by GNBM-4005
   enzyme: Formate hydrogenlyase subunit 4, encoded by GNBM-4008
   enzyme: Formate hydrogenlyase subunit 2, encoded by GNBM-4010
   enzyme: Formate hydrogenlyase subunit 5, encoded by GNBM-4007

Genes (28): GNBM-4065, GNBM-894, GNBM-709, GNBM-1797, GNBM-2557, GNBM-3740, GNBM-2422, GNBM-3862, GNBM-4096, GNBM-3794, GNBM-1434, GNBM-1882, GNBM-1213, GNBM-641, GNBM-2692, GNBM-642, GNBM-2726, GNBM-2727, GNBM-551, GNBM-1324, GNBM-1904, GNBM-4101, GNBM-1984, GNBM-4009, GNBM-4005, GNBM-4008, GNBM-4010, GNBM-4007

Pathway name: respiration (anaerobic)

Identifier: ANARESP1-PWY
Synonyms: anaerobic respiration
Pathway class: Anaerobic Respiration
Evidence: computational
